Spermidine biosynthesis in Alkalispirillum mobile

Class: Amine and polyamine biosynthesis. Proteins placed by automatic annotation (unreviewed entries).

Sub-pathway: spermidine from putrescine
Step 1 of 1: spermidine synthase (EC 2.5.1.16). Genes: speE (DFR31_1635, A0A498C961), speE (DFR31_1347, A0A498CGF9)
  S-adenosyl 3-(methylsulfanyl)propylamine + putrescine = S-methyl-5'-thioadenosine + spermidine + H(+) [RHEA:12721]
